beta-Alanine metabolism in Laccaria bicolor (strain S238N-H82 / ATCC MYA-4686)
Subsystem of Path2Models BMID000000141305, a genome-scale metabolic model of Laccaria bicolor (strain S238N-H82 / ATCC MYA-4686). It holds 11 reactions and 13 genes.
The model assigns no subsystems; reactions are grouped by the KEGG pathway of their KEGG reaction, so a group may be only a fragment of its pathway. Arrows are two-way because the pipeline did not curate directions.

reaction | equation | compartment | EC | gene rule | PMID
MNXR337_i: 4-aminobutanal:NAD+ 1-oxidoreductase | H2O + 4-ammoniobutanal + NAD(+) <-> 2 H(+) + NADH(2-) + 4-aminobutanoate | intracellular | 1.2.1.-, 1.2.1.19, 1.2.1.3 | LACBIDRAFT_188764 or LACBIDRAFT_191009 or LACBIDRAFT_248281 or LACBIDRAFT_256254 | -
MNXR3607_i: 3-Oxopropanoate:NAD+ oxidoreductase (decarboxylating, CoA-acetylating) | CoA + 3-oxopropanoate + NAD(+) <-> NADH(2-) + CO(2) + acetyl-CoA(4-) | intracellular | 1.2.1.-, 1.2.1.18, 1.2.1.27 | LACBIDRAFT_301007 | -
MNXR5704_i: 3-Oxopropanoate:NADP+ oxidoreductase (decarboxylating, CoA-acetylating) | CO(2) + acetyl-CoA(4-) + NADPH <-> CoA + 3-oxopropanoate + NADP(+) | intracellular | 1.2.1.-, 1.2.1.18 | LACBIDRAFT_301007 | -
MNXR32735_i: beta-alanine:2-oxoglutarate aminotransferase | 3-oxopropanoate + L-glutamate <-> beta-alanine zwitterion + 2-oxoglutarate | intracellular | 2.6.1.19, 2.6.1.55 | LACBIDRAFT_190873 | -
MNXR855_i: L-aspartate 1-carboxy-lyase (beta-alanine-forming) | H(+) + L-aspartate(1-) <-> CO(2) + beta-alanine zwitterion | intracellular | 4.1.1.11, 4.1.1.15 | LACBIDRAFT_254229 or LACBIDRAFT_315921 | -
MNXR938_i: 3-aminopropanal:NAD+ oxidoreductase | H2O + 3-ammoniopropanal + NAD(+) <-> 2 H(+) + NADH(2-) + beta-alanine zwitterion | intracellular | 1.2.1.-, 1.2.1.19, 1.2.1.3, 1.2.1.5, 1.2.1.8 | LACBIDRAFT_188764 or LACBIDRAFT_191009 or LACBIDRAFT_248281 or LACBIDRAFT_256254 or LACBIDRAFT_392399 | -
MNXR738_i: L-Alanine:3-oxopropanoate aminotransferase | 3-oxopropanoate + L-alanine zwitterion <-> beta-alanine zwitterion + pyruvate | intracellular | 2.6.1.18 | LACBIDRAFT_190873 | -
MNXR4895_i: S-adenosylmethioninamine:spermidine 3-aminopropyltransferase | H(+) + 5'-S-methyl-5'-thioadenosine + spermine(4+) <-> spermidine(3+) + S-adenosylmethioninaminium | intracellular | 2.5.1.16, 2.5.1.22 | LACBIDRAFT_177008 | -
MNXR55842_i: Propanoyl-CoA:(acceptor) 2,3-oxidoreductase | H(+) + propionyl-CoA(4-) + FAD <-> H(+) + FADH2 + acryloyl-CoA(4-) | intracellular | 1.3.8.7, 1.3.99.3 | LACBIDRAFT_305700 | -
MNXR4458_i: 3-Hydroxypropionyl-CoA hydro-lyase | H2O + acryloyl-CoA(4-) <-> 3-hydroxypropanoyl-CoA(4-) | intracellular | 4.2.1.116, 4.2.1.17 | ECH-3 | -
MNXR160_i: R03158 | H(+) + CoA + 3-hydroxypropanoate <-> 3-hydroxypropanoyl-CoA(4-) + H2O | intracellular | 3.1.2.4 | LACBIDRAFT_292320 | -

Genes: LACBIDRAFT_188764, LACBIDRAFT_191009, LACBIDRAFT_248281, LACBIDRAFT_256254, LACBIDRAFT_177008, LACBIDRAFT_305700, ECH-3, LACBIDRAFT_292320, LACBIDRAFT_301007, LACBIDRAFT_190873, LACBIDRAFT_254229, LACBIDRAFT_315921, LACBIDRAFT_392399